L-serine biosynthesis in Eisenbergiella porci

Class: Amino-acid biosynthesis. Proteins placed by automatic annotation (unreviewed entries).

Sub-pathway: L-serine from 3-phospho-D-glycerate
Step 1 of 3: phosphoglycerate dehydrogenase (EC 1.1.1.95); 2-oxoglutarate reductase (EC 1.1.1.399). Genes: FYJ45_02350 (A0A6N7VW16)
  (2R)-3-phosphoglycerate + NAD(+) = 3-phosphooxypyruvate + NADH + H(+) [RHEA:12641]
  (R)-2-hydroxyglutarate + NAD(+) = 2-oxoglutarate + NADH + H(+) [RHEA:49612]
Step 2 of 3: phosphoserine transaminase (EC 2.6.1.52). Genes: serC (FYJ45_02355, A0A6N7W9S0)
  O-phospho-L-serine + 2-oxoglutarate = 3-phosphooxypyruvate + L-glutamate [RHEA:14329]
  4-(phosphooxy)-L-threonine + 2-oxoglutarate = (R)-3-hydroxy-2-oxo-4-phosphooxybutanoate + L-glutamate [RHEA:16573]
